Dimethylallyl diphosphate biosynthesis in Flavobacterium aurantiibacter

Class: Isoprenoid biosynthesis. Proteins placed by automatic annotation (unreviewed entries).

Other members. Genes: CHX27_00790 (A0A256ABM8)
